MapMan bin: Secondary metabolism > phenolics > flavonoid biosynthesis > isoflavonoids
Species: Brachypodium distachyon
Database: MapMan bin assignment (PLAZA 5.0)
Identifier: 9.2.2.9
Parent bin: Secondary metabolism > phenolics > flavonoid biosynthesis
Child terms with annotated genes: Secondary metabolism > phenolics > flavonoid biosynthesis > isoflavonoids > isoflavone synthase (1)

Secondary metabolism > phenolics > flavonoid biosynthesis > isoflavonoids > isoflavone synthase (1):
LOC100823528
